Organism: Candidatus Ornithobacterium hominis. Proteins placed by automatic annotation (unreviewed entries).

Member: starch synthase (EC 2.4.1.21). Genes: glgA1_2 (SAMEA104719789_01713, A0A383U5N2)
  [(1->4)-alpha-D-glucosyl](n) + ADP-alpha-D-glucose = [(1->4)-alpha-D-glucosyl](n+1) + ADP + H(+) [RHEA:18189]

Pathway: glycogen biosynthesis (glycan biosynthesis) in Candidatus Ornithobacterium hominis.
